Redox homeostasis > enzymatic reactive oxygen scavenging > superoxide dismutase activities > iron superoxide dismutase (FSD)
Medicago truncatula, MapMan bin assignment (PLAZA 5.0)

Identifier: 10.2.1.1
Parent bin: Redox homeostasis > enzymatic reactive oxygen scavenging > superoxide dismutase activities

Genes assigned to this bin (2):
- Medtr3g078860
- Medtr1g048990
